Organism: Quercus lobata
Source: MapMan bin assignment (PLAZA 5.0)

Genes assigned to this bin (8):
- QL11p035453
- LOC115966236 (scopoletin glucosyltransferase-like)
- LOC115968897 (scopoletin glucosyltransferase-like)
- LOC115967403 (scopoletin glucosyltransferase-like)
- LOC115967631 (scopoletin glucosyltransferase-like)
- LOC115967729 (scopoletin glucosyltransferase-like)
- LOC115969524 (scopoletin glucosyltransferase-like)
- LOC115969480 (scopoletin glucosyltransferase-like)

MapMan bin: Secondary metabolism > phenolics > flavonoid biosynthesis > flavonol glycosides > flavonol 3-O-glycosyltransferase
Identifier: 9.2.2.7.1
Parent bin: Secondary metabolism > phenolics > flavonoid biosynthesis > flavonol glycosides
